# One carbon pool by folate - Arthrobacter jinronghuae
KEGG pathway ajr00670
Organism: Arthrobacter jinronghuae (Prokaryotes > Bacteria > Actinomycetota > Arthrobacter)
The steps and any description are KEGG's general ones. This genome's genes are matched to them by orthology.
Only part of this genome's gene assignments is listed here.
Class: Metabolism > Metabolism of cofactors and vitamins

C1-unit interconversion, prokaryotes (module M00140, complete in this genome):
Step 1: Tetrahydrofolate <=> 5,10-Methylenetetrahydrofolate. 5,10-Methylenetetrahydrofolate + Glycine + H2O <=> Tetrahydrofolate + L-Serine (R00945, EC 2.1.2.1). Catalysed by glycine hydroxymethyltransferase: N2K98_04205, N2K98_16365.
Step 2: 5,10-Methylenetetrahydrofolate <=> 5,10-Methenyltetrahydrofolate. 5,10-Methylenetetrahydrofolate + NADP+ <=> 5,10-Methenyltetrahydrofolate + NADPH (R01220, EC 1.5.1.5). Catalysed by methylenetetrahydrofolate dehydrogenase (NADP+) / methenyltetrahydrofolate cyclohydrolase: N2K98_04210.
Step 3: 5,10-Methenyltetrahydrofolate <=> 10-Formyltetrahydrofolate. 5,10-Methenyltetrahydrofolate + H2O <=> 10-Formyltetrahydrofolate + H+ (R01655, EC 3.5.4.9). Catalysed by methylenetetrahydrofolate dehydrogenase (NADP+) / methenyltetrahydrofolate cyclohydrolase: N2K98_04210.
Step 4: 10-Formyltetrahydrofolate <=> Tetrahydrofolate. Tetrahydrofolate + Formate + ATP <=> ADP + Orthophosphate + 10-Formyltetrahydrofolate (R00943, EC 6.3.4.3). Catalysed by formate--tetrahydrofolate ligase: N2K98_17080.

Methionine degradation (module M00035, complete in this genome):
Step 1: L-Methionine => S-Adenosyl-L-methionine. Orthophosphate + Diphosphate + S-Adenosyl-L-methionine <=> ATP + L-Methionine + H2O (R00177, EC 2.5.1.6). Catalysed by S-adenosylmethionine synthetase: metK (N2K98_09790).
Step 2: S-Adenosyl-L-methionine => S-Adenosyl-L-homocysteine. S-Adenosyl-L-methionine + DNA cytosine <=> S-Adenosyl-L-homocysteine + 5-Methylcytosine in DNA (R04858, EC 2.1.1.37). Catalysed by DNA (cytosine-5)-methyltransferase 1: N2K98_03430.
Step 3: S-Adenosyl-L-homocysteine => L-Homocysteine. S-Adenosyl-L-homocysteine + H2O <=> Adenosine + L-Homocysteine (R00192, EC 3.13.2.1). Catalysed by adenosylhomocysteinase: ahcY (N2K98_04575).
Step 4: L-Serine + L-Homocysteine => L-Cystathionine. L-Serine + L-Homocysteine <=> L-Cystathionine + H2O (R01290, EC 4.2.1.22). Catalysed by cystathionine beta-synthase: N2K98_13710.

Further reactions:
* Tetrahydrofolate <=> 5,10-Methylenetetrahydrofolate. [Protein]-S8-aminomethyldihydrolipoyllysine + Tetrahydrofolate <=> Dihydrolipoylprotein + 5,10-Methylenetetrahydrofolate + Ammonia (R04125, EC 2.1.2.10). Catalysed by glycine cleavage system T protein (aminomethyltransferase): gcvT (N2K98_16375).
* 5,10-Methylenetetrahydrofolate <=> Dihydrofolate. dUMP + 5,10-Methylenetetrahydrofolate <=> Dihydrofolate + dTMP (R02101, EC 2.1.1.45). Catalysed by thymidylate synthase: N2K98_13615.
* Dihydrofolate <=> Tetrahydrofolate. Tetrahydrofolate + NAD+ <=> Dihydrofolate + NADH + H+ (R00936, EC 1.5.1.3). Catalysed by dihydrofolate reductase: N2K98_13620.
* Dihydrofolate <=> Tetrahydrofolate. Tetrahydrofolate + NADP+ <=> Dihydrofolate + NADPH + H+ (R00939, EC 1.5.1.3). Catalysed by dihydrofolate reductase: N2K98_13620.
* 5,10-Methylenetetrahydrofolate => 5-Methyltetrahydrofolate. 5-Methyltetrahydrofolate + NAD+ <=> 5,10-Methylenetetrahydrofolate + NADH + H+ (R07168, EC 1.5.1.54). Catalysed by methylenetetrahydrofolate reductase (NADH): N2K98_03885.
* 5,10-Methenyltetrahydrofolate => Folinic acid. Folinic acid <=> 5,10-Methenyltetrahydrofolate + H2O (R02300, EC 2.1.2.10). Catalysed by glycine cleavage system T protein (aminomethyltransferase): gcvT.
* Folinic acid => 5,10-Methenyltetrahydrofolate. ATP + Folinic acid + H+ <=> ADP + Orthophosphate + 5,10-Methenyltetrahydrofolate (R02301, EC 6.3.3.2). Catalysed by 5-formyltetrahydrofolate cyclo-ligase: N2K98_12935.
* 5,10-Methenyltetrahydrofolate => Tetrahydrofolate. 5'-Phosphoribosylglycinamide + 5,10-Methenyltetrahydrofolate + H2O <=> 5'-Phosphoribosyl-N-formylglycinamide + Tetrahydrofolate (R04326, EC 2.1.2.2). Catalysed by phosphoribosylglycinamide formyltransferase 1: purN (N2K98_04100).
* 10-Formyltetrahydrofolate => Tetrahydrofolate. 10-Formyltetrahydrofolate + H2O <=> Formate + Tetrahydrofolate (R00944, EC 3.5.1.10). Catalysed by formyltetrahydrofolate deformylase: purU (N2K98_04190).
* 10-Formyltetrahydrofolate <=> Tetrahydrofolate. 10-Formyltetrahydrofolate + 5'-Phosphoribosylglycinamide <=> Tetrahydrofolate + 5'-Phosphoribosyl-N-formylglycinamide (R04325, EC 2.1.2.2). Catalysed by phosphoribosylglycinamide formyltransferase 1: purN.
* 10-Formyltetrahydrofolate <=> Tetrahydrofolate. 10-Formyltetrahydrofolate + 1-(5'-Phosphoribosyl)-5-amino-4-imidazolecarboxamide <=> Tetrahydrofolate + 1-(5'-Phosphoribosyl)-5-formamido-4-imidazolecarboxamide (R04560, EC 2.1.2.3). Catalysed by phosphoribosylaminoimidazolecarboxamide formyltransferase / IMP cyclohydrolase: purH (N2K98_04115).
* Folate => Tetrahydrofolate. Tetrahydrofolate + 2 NAD+ <=> Folate + 2 NADH + 2 H+ (R00937, EC 1.5.1.3). Catalysed by dihydrofolate reductase: N2K98_13620.
* Folate => Tetrahydrofolate. Tetrahydrofolate + 2 NADP+ <=> Folate + 2 NADPH + 2 H+ (R00940, EC 1.5.1.3). Catalysed by dihydrofolate reductase: N2K98_13620.
* Folate <=> Dihydrofolate. Dihydrofolate + NAD+ <=> Folate + NADH + H+ (R02235, EC 1.5.1.3). Catalysed by dihydrofolate reductase: N2K98_13620.
* Folate <=> Dihydrofolate. Dihydrofolate + NADP+ <=> Folate + NADPH + H+ (R02236, EC 1.5.1.3). Catalysed by dihydrofolate reductase: N2K98_13620.

Other genes on the map:
* gcvP (N2K98_16380): aminomethyl-transferring glycine dehydrogenase [K00281; EC 1.4.4.2]
* lpdA (N2K98_07105): dihydrolipoyl dehydrogenase [K00382; EC 1.8.1.4]
* lpdA (N2K98_08650): dihydrolipoyl dehydrogenase [K00382; EC 1.8.1.4]
* gcvH (N2K98_16370): glycine cleavage system H protein [K02437]

Modules complete in this genome:
* Methionine degradation (M00035)
* C1-unit interconversion, prokaryotes (M00140)
* Glycine cleavage system (M00621)
